Carbon fixation in photosynthetic organisms - Peterkaempfera podocarpi
KEGG pathway ppod00710
Organism: Peterkaempfera podocarpi (Prokaryotes > Bacteria > Actinomycetota > Peterkaempfera)
The steps and any description are KEGG's general ones. This genome's genes are matched to them by orthology.
Only part of this genome's gene assignments is listed here.
Class: Metabolism > Energy metabolism

[C4-dicarboxylic acid cycle, NADP - malic enzyme type (module M00172, partly present)]
1. Phosphoenolpyruvate => Oxaloacetate. Orthophosphate + Oxaloacetate <=> H2O + Phosphoenolpyruvate + CO2 (R00345, EC 4.1.1.31). Catalysed by phosphoenolpyruvate carboxylase: ppc (AB0761_16105).
2. Oxaloacetate => (S)-Malate. Reaction R00343.
3. (S)-Malate <=> Pyruvate + CO2. Reaction R00216.
4. Pyruvate => Phosphoenolpyruvate. ATP + Pyruvate + Orthophosphate <=> AMP + Phosphoenolpyruvate + Diphosphate (R00206, EC 2.7.9.1). Catalysed by pyruvate, orthophosphate dikinase: ppdK (AB0761_25810).

[Further reactions]
  3-Phospho-D-glycerate => 3-Phospho-D-glyceroyl phosphate. ATP + 3-Phospho-D-glycerate <=> ADP + 3-Phospho-D-glyceroyl phosphate (R01512, EC 2.7.2.3). Catalysed by phosphoglycerate kinase: pgk (AB0761_11770).
  3-Phospho-D-glyceroyl phosphate => D-Glyceraldehyde 3-phosphate. D-Glyceraldehyde 3-phosphate + Orthophosphate + NAD+ <=> 3-Phospho-D-glyceroyl phosphate + NADH + H+ (R01061, EC 1.2.1.12). Catalysed by glyceraldehyde 3-phosphate dehydrogenase (phosphorylating): gap (AB0761_00990), gap (AB0761_11775).
  D-Glyceraldehyde 3-phosphate <=> Glycerone phosphate (R01015, EC 5.3.1.1). Catalysed by triosephosphate isomerase (TIM): tpiA (AB0761_11765).
  D-Fructose 1,6-bisphosphate => D-Fructose 6-phosphate. D-Fructose 1,6-bisphosphate + H2O <=> D-Fructose 6-phosphate + Orthophosphate (R00762, EC 3.1.3.11). Catalysed by fructose-1,6-bisphosphatase II: glpX (AB0761_15625).
  D-Erythrose 4-phosphate + D-Fructose 6-phosphate => Sedoheptulose 7-phosphate + D-Glyceraldehyde 3-phosphate. Sedoheptulose 7-phosphate + D-Glyceraldehyde 3-phosphate <=> D-Erythrose 4-phosphate + D-Fructose 6-phosphate (R08575, EC 2.2.1.2). Catalysed by transaldolase: tal (AB0761_11700).
  D-Xylulose 5-phosphate => D-Ribulose 5-phosphate. D-Ribulose 5-phosphate <=> D-Xylulose 5-phosphate (R01529, EC 5.1.3.1). Catalysed by ribulose-phosphate 3-epimerase: rpe (AB0761_07635).
